L-proline biosynthesis in Pediococcus pentosaceus ATCC 25745

Class: Amino-acid biosynthesis. Proteins placed by automatic annotation (unreviewed entries).

Sub-pathway: L-proline from L-glutamate 5-semialdehyde
Step 1 of 1: pyrroline-5-carboxylate reductase (EC 1.5.1.2). Genes: proC (PEPE_1529, Q03E13)
  L-proline + NAD(+) = (S)-1-pyrroline-5-carboxylate + NADH + 2 H(+) [RHEA:14105]
  L-proline + NADP(+) = (S)-1-pyrroline-5-carboxylate + NADPH + 2 H(+) [RHEA:14109]
